Organism: Bradyrhizobium cajani. Proteins placed by automatic annotation (unreviewed entries).

Sub-pathway: AMP from IMP
Step 1 of 2: adenylosuccinate synthase (EC 6.3.4.4). Genes: purA (GPL20_30205, A0A844TE12)
  IMP + L-aspartate + GTP = N(6)-(1,2-dicarboxyethyl)-AMP + GDP + phosphate + 2 H(+) [RHEA:15753]
Step 2 of 2: adenylosuccinate lyase (EC 4.3.2.2). Genes: GPL20_37825 (A0A844THP2)
  (2S)-2-[5-amino-1-(5-phospho-beta-D-ribosyl)imidazole-4-carboxamido]succinate = 5-amino-1-(5-phospho-beta-D-ribosyl)imidazole-4-carboxamide + fumarate [RHEA:23920]
  N(6)-(1,2-dicarboxyethyl)-AMP = fumarate + AMP [RHEA:16853]

Pathway: AMP biosynthesis via de novo pathway (purine metabolism) in Bradyrhizobium cajani.
